EMBL GEMs Janibacter terrae NBRC 107853: Aromatic Compounds Degradation, Toluene Pathway
Organism: Janibacter terrae NBRC 107853
5 reactions and 4 genes.
The model file names no subsystems; reactions are grouped by the subsystem or pathway that their identifiers have in BiGG, VMH, KEGG or MetaCyc, so a group may be only a fragment of its pathway.

1. Catechol 2 3 dioxygenase, EC 1.13.11.2
   O2 + Catechol => 2-Hydroxymuconate semialdehyde  (cytosol)
   Genes: WP_068327605.1

2. 2 Hydroxymuconate semialdehyde, EC 1.2.1.85
   H2O + Nicotinamide adenine dinucleotide + 2-Hydroxymuconate semialdehyde => 3 H+ + Nicotinamide adenine dinucleotide - reduced + 2-Hydroxymuconate  (cytosol)
   Genes: WP_068327575.1

3. 4 oxalocrotonate tautomerase, EC 5.3.2.6
   2-Hydroxymuconate <=> 4-oxalocrotonate  (cytosol)

4. 4 oxalocrotonate decarboxylase
   H+ + 4-oxalocrotonate => CO2 + 2-Oxopent-4-enoate  (cytosol)
   Genes: WP_068321674.1

5. 2 hydroxymuconic semi aldehyde, EC 3.7.1.9
   H2O + 2-Hydroxymuconate semialdehyde => Formate + 2 H+ + 2-Oxopent-4-enoate  (cytosol)
   Genes: WP_068327553.1